MapMan bin: Vesicle trafficking > retrograde trafficking > protein retrieval and recycling > BLOC-1 regulatory complex
Species: Solanum tuberosum
Database: MapMan bin assignment (Mercator4 v7, UniTato)
Identifier: 22.2.4.3
Parent bin: Vesicle trafficking > retrograde trafficking > protein retrieval and recycling
Child terms with annotated genes: Vesicle trafficking > retrograde trafficking > protein retrieval and recycling > BLOC-1 regulatory complex > component *(BLOS1) (1); Vesicle trafficking > retrograde trafficking > protein retrieval and recycling > BLOC-1 regulatory complex > component *(BLOS2) (1)

Vesicle trafficking > retrograde trafficking > protein retrieval and recycling > BLOC-1 regulatory complex > component *(BLOS1) (1):
Soltu.DM.11G021870

Vesicle trafficking > retrograde trafficking > protein retrieval and recycling > BLOC-1 regulatory complex > component *(BLOS2) (1):
Soltu.DM.02G009050
